Organism: Rattus norvegicus (translated from human by orthology)
Evidence: text mining, prediction, high-throughput screens or automatic expansion of pathway diagrams; not curated as such by hand

Text-mined or predicted regulation:
- Transcription factors without a cited paper, each regulates transcription of [this gene product]: A0A8I5ZMQ8, Esr1, Ets1, Fos, Foxa1, Hnf4a [PAZAR, DoRothEA confidence D]; Egr1, Myc, Taf1 [ENCODE-proximal]

Target: Lias
Identifier: Q5XIH4
Protein name: Lipoyl synthase, mitochondrial